Organism: Bifidobacterium cebidarum. Proteins placed by automatic annotation (unreviewed entries).

Sub-pathway: AMP from ADP
Step 1 of 1: adenylate kinase (EC 2.7.4.3). Genes: adk (F7D08_0260, A0A6I1GMM7)
  AMP + ATP = 2 ADP [RHEA:12973]

Sub-pathway: AMP from adenine
Step 1 of 1: adenine phosphoribosyltransferase (EC 2.4.2.7). Genes: apt (F7D08_1018, A0A6I1GFG6)
  AMP + diphosphate = 5-phospho-alpha-D-ribose 1-diphosphate + adenine [RHEA:16609]

Pathway: AMP biosynthesis via salvage pathway (purine metabolism) in Bifidobacterium cebidarum.
